D-tagatose 6-phosphate degradation in Calidithermus roseus

Class: Carbohydrate metabolism. Proteins placed by automatic annotation (unreviewed entries).

Sub-pathway: D-glyceraldehyde 3-phosphate and glycerone phosphate from D-tagatose 6-phosphate
Step 2 of 2: tagatose-bisphosphate aldolase (EC 4.1.2.40). Genes: lacD_2 (Mrose_02004, A0A399EQS4)
  D-tagatofuranose 1,6-bisphosphate = D-glyceraldehyde 3-phosphate + dihydroxyacetone phosphate [RHEA:22948]
